A KEGG organism pathway
Organism: Paludihabitans sp. MB14-C6 (Prokaryotes > Bacteria > Clostridia > Paludihabitans)
Projected from a reference pathway through KEGG orthologs, so not all of it need apply to this organism.

Reactions
  L-Glutamate <=> Ammonia + 2-Oxoglutarate. L-Glutamate + NADP+ + H2O <=> 2-Oxoglutarate + Ammonia + NADPH + H+ (R00248, EC 1.4.1.13, 1.4.1.4). Catalysed by glutamate dehydrogenase (NADP+): gdhA (RBG61_06760); glutamate synthase (NADPH) small chain: gltA (RBG61_00220), gltA (RBG61_06335).
  L-Glutamine + 2-Oxoglutarate => L-Glutamate. 2 L-Glutamate + NADP+ <=> L-Glutamine + 2-Oxoglutarate + NADPH + H+ (R00114, EC 1.4.1.13). Catalysed by glutamate synthase (NADPH) small chain: gltA.
  L-Glutamate => L-Glutamine. ATP + L-Glutamate + Ammonia <=> ADP + Orthophosphate + L-Glutamine (R00253, EC 6.3.1.2). Catalysed by glutamine synthetase: RBG61_04230, RBG61_00720, RBG61_00755.
  L-Glutamine => Ammonia + L-Glutamate. L-Glutamine + H2O <=> L-Glutamate + Ammonia (R00256, EC 6.3.5.5). Catalysed by carbamoyl-phosphate synthase large subunit: carB (RBG61_10505); carbamoyl-phosphate synthase small subunit: RBG61_10500.
  L-Glutamine => Carbamoyl phosphate. 2 ATP + L-Glutamine + HCO3- + H2O <=> 2 ADP + Orthophosphate + L-Glutamate + Carbamoyl phosphate (R00575, EC 6.3.5.5). Catalysed by carbamoyl-phosphate synthase large subunit: carB; carbamoyl-phosphate synthase small subunit: RBG61_10500.
  L-Glutamine => D-Glucosamine 6-phosphate. L-Glutamine + D-Fructose 6-phosphate <=> L-Glutamate + D-Glucosamine 6-phosphate (R00768, EC 2.6.1.16). Catalysed by glutamine---fructose-6-phosphate transaminase (isomerizing): glmS (RBG61_06005).
  L-Glutamine => 5-Phosphoribosylamine. 5-Phosphoribosylamine + Diphosphate + L-Glutamate <=> L-Glutamine + 5-Phospho-alpha-D-ribose 1-diphosphate + H2O (R01072, EC 2.4.2.14). Catalysed by amidophosphoribosyltransferase: RBG61_07505, purF (RBG61_00765).
  L-Aspartate => Oxaloacetate. L-Aspartate + H2O + Oxygen <=> Oxaloacetate + Ammonia + Hydrogen peroxide (R00357, EC 1.4.3.16). Catalysed by L-aspartate oxidase: RBG61_05575.
  L-Aspartate => L-Asparagine. ATP + L-Aspartate + Ammonia <=> AMP + Diphosphate + L-Asparagine (R00483, EC 6.3.1.1). Catalysed by aspartate--ammonia ligase: asnA (RBG61_04225), asnA (RBG61_00725).
  L-Aspartate <=> D-Aspartate (R00491, EC 5.1.1.13). Catalysed by aspartate racemase: RBG61_09495.
  L-Aspartate <=> L-Asparagine. ATP + L-Aspartate + L-Glutamine + H2O <=> AMP + Diphosphate + L-Asparagine + L-Glutamate (R00578, EC 6.3.5.4). Catalysed by asparagine synthase (glutamine-hydrolysing): asnB (RBG61_06815).
  L-Aspartate => N6-(1,2-Dicarboxyethyl)-AMP. GTP + IMP + L-Aspartate <=> GDP + Orthophosphate + N6-(1,2-Dicarboxyethyl)-AMP (R01135, EC 6.3.4.4). Catalysed by adenylosuccinate synthase: RBG61_04030.
  N6-(1,2-Dicarboxyethyl)-AMP => Fumarate. N6-(1,2-Dicarboxyethyl)-AMP <=> Fumarate + AMP (R01083, EC 4.3.2.2). Catalysed by adenylosuccinate lyase: purB (RBG61_01040).
  L-Aspartate => N-Carbamoyl-L-aspartate. Carbamoyl phosphate + L-Aspartate <=> Orthophosphate + N-Carbamoyl-L-aspartate (R01397, EC 2.1.3.2). Catalysed by aspartate carbamoyltransferase catalytic subunit: pyrB (RBG61_01075).
  L-Aspartate => N-(L-Arginino)succinate. ATP + L-Citrulline + L-Aspartate <=> AMP + Diphosphate + N-(L-Arginino)succinate (R01954, EC 6.3.4.5). Catalysed by argininosuccinate synthase: RBG61_09230.
  N-(L-Arginino)succinate => Fumarate. N-(L-Arginino)succinate <=> Fumarate + L-Arginine (R01086, EC 4.3.2.1). Catalysed by argininosuccinate lyase: argH (RBG61_09235).

The pathway described above: Alanine, aspartate and glutamate metabolism - Paludihabitans sp. MB14-C6
KEGG pathway palm00250
Class: Metabolism > Amino acid metabolism
